One subsystem of EMBL GEMs Desulfosporosinus youngiae DSM 17734, a genome-scale metabolic model of Desulfosporosinus youngiae DSM 17734: 4 reactions and 4 genes.
The model file names no subsystems; reactions are grouped by the subsystem or pathway that their identifiers have in BiGG, VMH, KEGG or MetaCyc, so a group may be only a fragment of its pathway.

reaction | equation | compartment | EC | gene rule | PMID
Glyoxalate carboligase | 2 Glyoxylate + H+ → CO2 + 2 Hydroxy 3 oxopropanoate | cytosol | 4.1.1.47 | - | -
2 hydroxy 3 oxopropionate reductase  NAD | (R)-Glycerate + NAD+ ⇌ H+ + NADH + 2 Hydroxy 3 oxopropanoate | cytosol | 1.1.1, 1.1.1.60 | WP_007781733.1 | -
Methyl cis aconitase | 2-Methylcitrate ⇌ Methylisocitrate | cytosol | - | - | -
Succinate dehydrogenase | FADH2 [cytosol] + 2 H+ [extracellular space] + Menaquinone 7 [cytosol] → FAD [cytosol] + 2 H+ [cytosol] + Menaquinol 7 [cytosol] | several | - | WP_007781631.1 and WP_007781635.1 and WP_007781637.1 | -

Genes: WP_007781733.1, WP_007781631.1, WP_007781635.1, WP_007781637.1

Subsystem: Carbohydrates and related molecules